Pathway: Starch and sucrose metabolism - Paenibacillus hunanensis
KEGG pathway phk00500
Organism: Paenibacillus hunanensis (Prokaryotes > Bacteria > Bacilli > Paenibacillus)
Derived from the reference map by orthology, which does not show that the pathway is active here.
Class: Metabolism > Carbohydrate metabolism

Glycogen biosynthesis, glucose-1P => glycogen/starch (module M00854, complete in this genome)
Step 1: D-Glucose 1-phosphate => UDP-glucose. UTP + D-Glucose 1-phosphate <=> Diphosphate + UDP-glucose (R00289, EC 2.7.7.9). Catalysed by UTP--glucose-1-phosphate uridylyltransferase: galU (SK066_19815), galU (SK066_21225), galU (SK066_03665), galU (SK066_03670).
Step 2: UDP-glucose => Amylose. UDP-glucose + Amylose <=> UDP + Amylose (R00292, EC 2.4.1.11). Catalysed by glycogen synthase: SK066_21185.
Step 3: From the substrate of step 1: D-Glucose 1-phosphate => ADP-glucose. ATP + D-Glucose 1-phosphate <=> Diphosphate + ADP-glucose (R00948, EC 2.7.7.27). Catalysed by glucose-1-phosphate adenylyltransferase: SK066_10695, glgD (SK066_12990), SK066_12995.
Step 4: ADP-glucose => Amylose. ADP-glucose + Amylose <=> ADP + Amylose (R02421, EC 2.4.1.21). Catalysed by starch synthase: glgA (SK066_10705).
Step 5: Amylose <=> Starch (R02110, EC 2.4.1.18). Catalysed by 1,4-alpha-glucan branching enzyme: glgB (SK066_10700).

Glycogen degradation, glycogen => glucose-6P (module M00855, partly present)
Step 1: Starch => D-Glucose 1-phosphate. Starch + Orthophosphate <=> Amylose + D-Glucose 1-phosphate (R02111, EC 2.4.1.1). Catalysed by glycogen phosphorylase: SK066_12985; pullulanase: pulA (SK066_06555).
Step 2: D-Glucose 1-phosphate <=> D-Glucose 6-phosphate (R08639, EC 5.4.2.2). Catalysed by phosphoglucomutase: SK066_03255.

Further reactions
  D-Glucose => D-Glucose 6-phosphate. ATP + D-Glucose <=> ADP + D-Glucose 6-phosphate (R00299, EC 2.7.1.2). Catalysed by glucokinase: SK066_21300, SK066_00695.
  alpha,alpha-Trehalose => D-Glucose + beta-D-Glucose 1-phosphate. alpha,alpha-Trehalose + Orthophosphate <=> D-Glucose + beta-D-Glucose 1-phosphate (R02727, EC 2.4.1.64). Catalysed by alpha,alpha-trehalose phosphorylase: SK066_16580.
  beta-D-Glucose 1-phosphate <=> D-Glucose 6-phosphate (R11310, EC 5.4.2.6). Catalysed by beta-phosphoglucomutase: pgmB (SK066_05695).
  D-Glucose 6-phosphate <=> D-Fructose 6-phosphate (R00771, EC 5.3.1.9). Catalysed by glucose-6-phosphate isomerase: SK066_17270.
  UDP-glucose + D-Glucose 6-phosphate => alpha,alpha'-Trehalose 6-phosphate. UDP-glucose + alpha-D-Glucose 6-phosphate <=> UDP + alpha,alpha'-Trehalose 6-phosphate (R02737, EC 2.4.1.15). Catalysed by trehalose 6-phosphate synthase/phosphatase: SK066_09900.
  alpha,alpha'-Trehalose 6-phosphate => D-Glucose + D-Glucose 6-phosphate. H2O + alpha,alpha'-Trehalose 6-phosphate <=> D-Glucose + D-Glucose 6-phosphate (R00837, EC 3.2.1.93). Catalysed by trehalose-6-phosphate hydrolase: treC (SK066_14685).
  alpha,alpha'-Trehalose 6-phosphate => alpha,alpha-Trehalose. alpha,alpha'-Trehalose 6-phosphate + H2O <=> alpha,alpha-Trehalose + Orthophosphate (R02778, EC 3.1.3.12). Catalysed by trehalose 6-phosphate synthase/phosphatase: SK066_09900.
  alpha,alpha-Trehalose => alpha,alpha'-Trehalose 6-phosphate. alpha,alpha-Trehalose + Protein N(pi)-phospho-L-histidine <=> alpha,alpha'-Trehalose 6-phosphate + Protein histidine (R02780, EC 2.7.1.201). Catalysed by sugar PTS system EIIA component: SK066_00975; trehalose PTS system EIIBC or EIIBCA component: treP (SK066_14690).
  Cellulose => Cellobiose. Cellulose + H2O <=> Cellulose + Cellobiose (R02886, EC 3.2.1.91). Catalysed by cellulose 1,4-beta-cellobiosidase: SK066_19210.
  Cellobiose => D-Glucose. Cellobiose + H2O <=> 2 D-Glucose (R00306, EC 3.2.1.21). Catalysed by beta-glucosidase: SK066_08155, bglX (SK066_12965), SK066_13130, SK066_18125, SK066_00900, SK066_02600; beta-glucosidase: SK066_19855, SK066_03915.
  6-Phospho-beta-D-glucosyl-(1,4)-D-glucose => D-Glucose 6-phosphate + D-Glucose. 6-Phospho-beta-D-glucosyl-(1,4)-D-glucose + H2O <=> D-Glucose + D-Glucose 6-phosphate (R00839, EC 3.2.1.86). Catalysed by 6-phospho-beta-glucosidase: SK066_06960, SK066_10340, SK066_10995, bglA (SK066_22615).
  Cellulose => Cellodextrin. Cellulose + H2O <=> Cellulose + Cellodextrin (R11307, EC 3.2.1.4). Catalysed by endoglucanase: SK066_13525, SK066_19205.
  Cellodextrin => Cellobiose + D-Glucose. Cellodextrin + (n-2) H2O <=> (n-2) D-Glucose + Cellobiose (R02887, EC 3.2.1.21). Catalysed by beta-glucosidase: SK066_08155, bglX, SK066_13130, SK066_18125, SK066_00900, SK066_02600; beta-glucosidase: SK066_19855, SK066_03915.
  Cellodextrin <=> Cellobiose (R11308, EC 3.2.1.4, 3.2.1.91). Catalysed by endoglucanase: SK066_13525, SK066_19205; cellulose 1,4-beta-cellobiosidase: SK066_19210.
  Starch <=> Dextrin + Maltose (R02112, EC 3.2.1.1, 3.2.1.133). Catalysed by alpha-amylase: SK066_12855, SK066_01675; cyclomaltodextrinase / maltogenic alpha-amylase / neopullulanase: SK066_21640.
  Maltose => D-Glucose. Maltose + H2O <=> 2 D-Glucose (R00028, EC 3.2.1.20). Catalysed by alpha-glucosidase: SK066_08005, SK066_21305.
  Maltose => Maltose 6'-phosphate. Protein N(pi)-phospho-L-histidine + Maltose <=> Protein histidine + Maltose 6'-phosphate (R04111, EC 2.7.1.208). Catalysed by sugar PTS system EIIA component: SK066_00975; maltose/glucose PTS system EIICB component: SK066_03880.
  Maltose 6'-phosphate => Maltose. Maltose 6'-phosphate + H2O <=> Maltose + Orthophosphate (R10486, EC 3.1.3.90). Catalysed by maltose 6'-phosphate phosphatase: SK066_00980.
  Dextrin => D-Glucose. Dextrin + H2O <=> D-Glucose + Dextrin (R01791, EC 3.2.1.10). Catalysed by oligo-1,6-glucosidase: SK066_01265.
  Cyclomaltodextrin => Maltodextrin. Cyclomaltodextrin + H2O <=> Maltodextrin (R03122, EC 3.2.1.54). Catalysed by cyclomaltodextrinase / maltogenic alpha-amylase / neopullulanase: SK066_21640.
  Maltodextrin => Maltose. Maltodextrin + H2O <=> Maltose (R11262, EC 3.2.1.1, 3.2.1.133). Catalysed by alpha-amylase: SK066_12855, SK066_01675; cyclomaltodextrinase / maltogenic alpha-amylase / neopullulanase: SK066_21640.
  Sucrose => D-Glucose + D-Fructose. Sucrose + H2O <=> D-Fructose + D-Glucose (R00801, EC 3.2.1.10, 3.2.1.20, 3.2.1.26). Catalysed by oligo-1,6-glucosidase: SK066_01265; alpha-glucosidase: SK066_08005, SK066_21305; beta-fructofuranosidase: SK066_06305, SK066_13140, SK066_03860.
  D-Fructose => D-Fructose 6-phosphate. ATP + D-Fructose <=> ADP + D-Fructose 6-phosphate (R00760, EC 2.7.1.4). Catalysed by fructokinase: SK066_16595.
  Sucrose <=> D-Fructose + D-Glucose 1-phosphate. Sucrose + Orthophosphate <=> D-Fructose + D-Glucose 1-phosphate (R00803, EC 2.4.1.7). Catalysed by sucrose phosphorylase: gtfA (SK066_08010).
  Sucrose => Sucrose 6-phosphate. Sucrose + Protein N(pi)-phospho-L-histidine <=> Sucrose 6-phosphate + Protein histidine (R00811, EC 2.7.1.211). Catalysed by sucrose PTS system EIIBCA or EIIBC component: SK066_13135, SK066_16350, SK066_03865.
  Sucrose 6-phosphate => D-Fructose + D-Glucose 6-phosphate. Sucrose 6-phosphate + H2O <=> D-Fructose + D-Glucose 6-phosphate (R03921, EC 3.2.1.26). Catalysed by beta-fructofuranosidase: SK066_06305, SK066_13140, SK066_03860.
  Isomaltose => D-Glucose. Isomaltose + H2O <=> alpha-D-Glucose + D-Glucose (R01718, EC 3.2.1.10). Catalysed by oligo-1,6-glucosidase: SK066_01265.
  Sucrose => Levan + D-Glucose. D-Glucose + Levan <=> Sucrose + Levan (R05140, EC 2.4.1.10). Catalysed by levansucrase: SK066_16340.
  Levan <=> Levanbiose (R11311, EC 3.2.1.65). Catalysed by levanase: SK066_16335.
  beta-D-Glucoside => D-Glucose. beta-D-Glucoside + H2O <=> D-Glucose + ROH (R03527, EC 3.2.1.21). Catalysed by beta-glucosidase: SK066_08155, bglX, SK066_13130, SK066_18125, SK066_00900, SK066_02600; beta-glucosidase: SK066_19855, SK066_03915.

Modules complete in this genome
  Glycogen biosynthesis, glucose-1P => glycogen/starch (M00854)
